AGORA2 Staphylococcus arlettae CVD059: Naphthalene degradation
Organism: Staphylococcus arlettae CVD059
3 reactions and 2 genes.

reaction | equation | compartment | EC | gene rule | PMID
HSNOOX: salicylate,NADH:oxygen oxidoreductase | 4-Hydroxymethylsalicylate + 2 H+ + NADH + O2 -> 4-Hydroxymethylcatechol + CO2 + H2O + NAD+ | cytosol | 1.14.13.1 | g.25560.CDS.1231 or g.25560.CDS.1630 | -
MCREAOOX: salicylate,NADH:oxygen oxidoreductase | 2 H+ + m-Cresotic acid + NADH + O2 -> 4-Methylcatechol + CO2 + H2O + NAD+ | cytosol | 1.14.13.1 | g.25560.CDS.1630 or g.25560.CDS.1231 | -
SNOOX: salicylate,NADH:oxygen oxidoreductase | 3-Methylsalicylate + 2 H+ + NADH + O2 -> 3-Methylcatechol + CO2 + H2O + NAD+ | cytosol | 1.14.13.1 | g.25560.CDS.1630 or g.25560.CDS.1231 | -